A KEGG organism pathway
Organism: Hyalella azteca (Eukaryotes > Animals > other Arthropods > Crustaceans)
Derived from the reference map by orthology, which does not show that the pathway is active here.

## Genes
108672021: C-type lectin lectoxin-Enh4-like [K06563]
Phb1 (108674045): protein l(2)37Cc [K17080]

Name of this pathway: Virion - Flavivirus and Alphavirus - Hyalella azteca
KEGG pathway hazt03264
Class: Genetic Information Processing > Information processing in viruses
